AMP biosynthesis via de novo pathway in Zalophus californianus

Class: Purine metabolism. Proteins placed by automatic annotation (unreviewed entries).

Sub-pathway: AMP from IMP
Step 1 of 2: adenylosuccinate synthase (EC 6.3.4.4). Genes: ADSS1 (A0A6J2B984), ADSS2 (A0A6J2EI39)
  IMP + L-aspartate + GTP = N(6)-(1,2-dicarboxyethyl)-AMP + GDP + phosphate + 2 H(+) [RHEA:15753]
Step 2 of 2: adenylosuccinate lyase (EC 4.3.2.2). Genes: ADSL (A0A6J2D8X5)
  (2S)-2-[5-amino-1-(5-phospho-beta-D-ribosyl)imidazole-4-carboxamido]succinate = 5-amino-1-(5-phospho-beta-D-ribosyl)imidazole-4-carboxamide + fumarate [RHEA:23920]
  N(6)-(1,2-dicarboxyethyl)-AMP = fumarate + AMP [RHEA:16853]
